Organism: Listeria monocytogenes 10403S
Source: 10403s_RastCyc 1.0.2.1
This pathway was predicted computationally in this organism.

Reaction steps:
1. β-D-glucose + ATP => H+ + β-D-glucose 6-phosphate + ADP (EC 2.7.1.2)
   enzyme: Glucokinase (EC 2.7.1.2), encoded by LMRG_00789
   enzyme: Sugar kinase and transcription regulator, encoded by LMRG_02461
2. β-D-glucose 6-phosphate <=> D-fructose 6-phosphate (EC 5.3.1.9)
   enzyme: Glucose-6-phosphate isomerase (EC 5.3.1.9), encoded by LMRG_02712
3. ATP + D-fructose 6-phosphate => H+ + ADP + fructose-1,6-bisphosphate (EC 2.7.1.11)
   enzyme: FIG058830: 6-phosphofructokinase (EC 2.7.1.11), encoded by LMRG_01396
4. fructose-1,6-bisphosphate <=> dihydroxyacetone phosphate + D-glyceraldehyde 3-phosphate (EC 4.1.2.13)
   enzyme: Fructose-bisphosphate aldolase class II, encoded by LMRG_01691
   enzyme: FIG003514: Fructose-bisphosphate aldolase class II (EC 4.1.2.13) homolog, encoded by LMRG_02807, LMRG_00050
5. dihydroxyacetone phosphate <=> D-glyceraldehyde 3-phosphate (EC 5.3.1.1)
   enzyme: Triosephosphate isomerase (EC 5.3.1.1), encoded by LMRG_00037
   enzyme: Triosephosphate isomerase, encoded by tpi (LMRG_01791)
6. D-glyceraldehyde 3-phosphate + phosphate + NAD+ <=> H+ + 1,3-bisphospho-D-glycerate + NADH (EC 1.2.1.12)
   enzyme: NAD-dependent glyceraldehyde-3-phosphate dehydrogenase, encoded by gap (LMRG_01789); located in cell wall (sensu Gram-positive Bacteria), extracellular space
   follows step 4
7. 1,3-bisphospho-D-glycerate + ADP <=> 3-phospho-D-glycerate + ATP (EC 2.7.2.3)
   enzyme: Phosphoglycerate kinase, encoded by pgk (LMRG_01790)
8. 3-phospho-D-glycerate <=> 2-phospho-D-glycerate (EC 5.4.2.1)
   enzyme: Phosphoglycerate mutase, encoded by gpmA (LMRG_01627); located in cytosol
   enzyme: 2,3-bisphosphoglycerate-independent phosphoglycerate mutase, encoded by pgm (LMRG_01792)
9. 2-phospho-D-glycerate <=> phosphoenolpyruvate + H2O (EC 4.2.1.11)
   enzyme: Enolase, encoded by eno (LMRG_01793)
10. H+ + phosphoenolpyruvate + ADP <=> ATP + pyruvate (EC 2.7.1.40)
   enzyme: Pyruvate kinase (EC 2.7.1.40), encoded by LMRG_01397

Genes (15): LMRG_00789, LMRG_02461, LMRG_02712, LMRG_01396, LMRG_01691, LMRG_02807, LMRG_00050, LMRG_00037, tpi, gap, pgk, gpmA, pgm, eno, LMRG_01397

The pathway described above is: glycolysis III (glucokinase)

Identifier: ANAGLYCOLYSIS-PWY
Synonyms: anaerobic glycolysis; Embden-Meyerhof-Parnas pathway; EMP pathway
Pathway class: Glycolysis
Linked pathways: pyruvate -> pyruvate fermentation to acetate and lactate II
Key reactions: GLUCOKIN-RXN
Evidence: computational
